One subsystem of AGORA2 Eubacterium infirmum F0142, a genome-scale metabolic model of Eubacterium infirmum F0142, version 2.01: 3 reactions and 3 genes.

1. glutamate racemase, EC 5.1.1.3
   D-Glutamate ⇌ L-glutamate  (cytosol)
   Genes: HMPREF0380_RS05305

2. Glutamine Synthetase, EC 6.3.1.2
   ATP + L-glutamate + Ammonium → ADP + L-glutamine + H+ + phosphate  (cytosol)
   Genes: HMPREF0380_RS00500

3. glutamate dehydrogenase (NADP), EC 1.4.1.4
   L-glutamate + H2O + NADP+ ⇌ 2-Oxoglutarate + H+ + NADPH + Ammonium  (cytosol)
   Genes: HMPREF0380_RS02665

Genes: HMPREF0380_RS00500, HMPREF0380_RS02665, HMPREF0380_RS05305

Subsystem: Glutamate metabolism